Pathway: Thiamine metabolism - Saccharomonospora xinjiangensis
KEGG pathway sacc00730
Organism: Saccharomonospora xinjiangensis (Prokaryotes > Bacteria > Actinomycetota > Saccharomonospora)
Genes are placed on KEGG's reference pathway by orthology. The organism may not use every step.
Class: Metabolism > Metabolism of cofactors and vitamins

## Thiamine biosynthesis, prokaryotes, AIR (+ DXP/glycine) => TMP/TPP (module M00895, partly present)
1. Sulfur-carrier protein => Adenylyl-[sulfur-carrier protein]. Reaction R07459. No gene is listed for this step.
2. Adenylyl-[sulfur-carrier protein] => Thiocarboxy-[sulfur-carrier protein]. [Enzyme]-S-sulfanylcysteine + Adenylyl-[sulfur-carrier protein] + Reduced acceptor <=> AMP + Thiocarboxy-[sulfur-carrier protein] + [Enzyme]-cysteine + Acceptor (R07461, EC 2.8.1.4). Catalysed by tRNA uracil 4-sulfurtransferase: thiI (EYD13_14800).
3. New starting compound: Glycine => Iminoglycine. Glycine + Oxygen <=> Iminoglycine + Hydrogen peroxide (R07463, EC 1.4.3.19). Catalysed by glycine oxidase: thiO (EYD13_19220).
4. 1-Deoxy-D-xylulose 5-phosphate + Iminoglycine + Thiocarboxy-[sulfur-carrier protein] => 2-[(2R,5Z)-2-Carboxy-4-methylthiazol-5(2H)-ylidene]ethyl phosphate. 1-Deoxy-D-xylulose 5-phosphate + Iminoglycine + Thiocarboxy-[sulfur-carrier protein] <=> 2-[(2R,5Z)-2-Carboxy-4-methylthiazol-5(2H)-ylidene]ethyl phosphate + Sulfur-carrier protein + 2 H2O (R10247, EC 2.8.1.10). Catalysed by thiazole synthase: thiG (EYD13_19210).
5. 2-[(2R,5Z)-2-Carboxy-4-methylthiazol-5(2H)-ylidene]ethyl phosphate => 2-(2-Carboxy-4-methylthiazol-5-yl)ethyl phosphate. Reaction R09977. No gene is listed for this step.
6. New starting compound: Aminoimidazole ribotide => 4-Amino-2-methyl-5-(phosphooxymethyl)pyrimidine. Aminoimidazole ribotide + S-Adenosyl-L-methionine <=> 4-Amino-2-methyl-5-(phosphooxymethyl)pyrimidine + 5'-Deoxyadenosine + L-Methionine + Formate + CO (R03472, EC 4.1.99.17). Catalysed by phosphomethylpyrimidine synthase: thiC (EYD13_19180).
7. 4-Amino-2-methyl-5-(phosphooxymethyl)pyrimidine => 4-Amino-5-hydroxymethyl-2-methylpyrimidine diphosphate. ATP + 4-Amino-2-methyl-5-(phosphooxymethyl)pyrimidine <=> ADP + 4-Amino-5-hydroxymethyl-2-methylpyrimidine diphosphate (R04509, EC 2.7.4.7). Catalysed by hydroxymethylpyrimidine/phosphomethylpyrimidine kinase: thiD1 (EYD13_19185), thiD2 (EYD13_19200).
8. 4-Amino-5-hydroxymethyl-2-methylpyrimidine diphosphate + 2-(2-Carboxy-4-methylthiazol-5-yl)ethyl phosphate => Thiamin monophosphate. 4-Amino-5-hydroxymethyl-2-methylpyrimidine diphosphate + 2-(2-Carboxy-4-methylthiazol-5-yl)ethyl phosphate <=> Thiamin monophosphate + Diphosphate + CO2 (R10712, EC 2.5.1.3). Catalysed by thiamine-phosphate pyrophosphorylase: thiE (EYD13_19225).
9. Thiamin monophosphate => Thiamin diphosphate. ATP + Thiamin monophosphate <=> ADP + Thiamin diphosphate (R00617, EC 2.7.4.16). Catalysed by thiamine-monophosphate kinase: thiL (EYD13_05005).

## Thiamine salvage pathway, HMP/HET => TMP (module M00899, partly present)
1. 5-(2-Hydroxyethyl)-4-methylthiazole => 4-Methyl-5-(2-phosphooxyethyl)thiazole. Reaction R04448. No gene is listed for this step.
2. New starting compound: 4-Amino-5-hydroxymethyl-2-methylpyrimidine => 4-Amino-2-methyl-5-(phosphooxymethyl)pyrimidine. ATP + 4-Amino-5-hydroxymethyl-2-methylpyrimidine <=> ADP + 4-Amino-2-methyl-5-(phosphooxymethyl)pyrimidine (R03471, EC 2.7.1.49). Catalysed by hydroxymethylpyrimidine/phosphomethylpyrimidine kinase: thiD1, thiD2.
3. 4-Amino-2-methyl-5-(phosphooxymethyl)pyrimidine => 4-Amino-5-hydroxymethyl-2-methylpyrimidine diphosphate. Reaction R04509 (thiD1, thiD2), as in step 7 of module M00895.
4. 4-Amino-5-hydroxymethyl-2-methylpyrimidine diphosphate + 4-Methyl-5-(2-phosphooxyethyl)thiazole => Thiamin monophosphate. 4-Amino-5-hydroxymethyl-2-methylpyrimidine diphosphate + 4-Methyl-5-(2-phosphooxyethyl)thiazole <=> Diphosphate + Thiamin monophosphate (R03223, EC 2.5.1.3). Catalysed by thiamine-phosphate pyrophosphorylase: thiE.

## Further reactions
Thiamin monophosphate => Thiamine. Thiamin monophosphate + H2O <=> Thiamine + Orthophosphate (R02135, EC 3.1.3.100). Catalysed by ribosome biogenesis GTPase / thiamine phosphate phosphatase: rsgA (EYD13_17070).
Thiamin diphosphate => Thiamin monophosphate. Thiamin diphosphate + H2O <=> Thiamin monophosphate + Orthophosphate (R00615, EC 3.6.1.-). Catalysed by ribosome biogenesis GTPase / thiamine phosphate phosphatase: rsgA.
Thiamin diphosphate => Thiamin triphosphate. Thiamin diphosphate + ADP <=> Thiamin triphosphate + AMP (R11319, EC 2.7.4.3). Catalysed by adenylate kinase: adk (EYD13_02380).
D-Glyceraldehyde 3-phosphate + Pyruvate => 1-Deoxy-D-xylulose 5-phosphate. Pyruvate + D-Glyceraldehyde 3-phosphate <=> 1-Deoxy-D-xylulose 5-phosphate + CO2 (R05636, EC 2.2.1.7). Catalysed by 1-deoxy-D-xylulose-5-phosphate synthase: dxs (EYD13_13480).
[Enzyme]-cysteine + L-Cysteine => [Enzyme]-S-sulfanylcysteine. [Enzyme]-cysteine + L-Cysteine <=> [Enzyme]-S-sulfanylcysteine + L-Alanine (R07460, EC 2.8.1.7). Catalysed by cysteine desulfurase: iscS (EYD13_04730).
